Organism: Oryza alta
Source: MapMan bin assignment (PLAZA 5.0)

Genes assigned to this bin (4):
GWHGAZTO027510, GWHGAZTO042870, GWHGAZTO077383, GWHGAZTO090514

MapMan bin: Cell cycle organisation > mitosis and meiosis > meiotic recombination > meiotic initiation > chromosome axis protein (ASY4)
Identifier: 13.3.5.1.6
Parent bin: Cell cycle organisation > mitosis and meiosis > meiotic recombination > meiotic initiation
